A KEGG organism pathway
Organism: Nitrosospira sp. NRS527 (Prokaryotes > Bacteria > Betaproteobacteria > Nitrosospira)
Genes are placed on KEGG's reference pathway by orthology. The organism may not use every step.

## Genes
- NNRS527_01443: Flagellar hook-basal body complex protein FliE [K02408]
- NNRS527_01442: Flagellar M-ring protein [K02409]
- NNRS527_01441: Flagellar motor switch protein FliG [K02410]
- NNRS527_01440: hypothetical protein [K02411]
- NNRS527_01439: Flagellum-specific ATP synthase [K02412; EC 7.4.2.8]
- NNRS527_01438: Flagellar FliJ protein [K02413]
- NNRS527_01437: hypothetical protein [K02414]
- NNRS527_01436: hypothetical protein [K02415]
- NNRS527_01435: Flagellar motor switch protein FliM [K02416]
- NNRS527_01434: Flagellar motor switch protein FliN [K02417]
- NNRS527_01433: hypothetical protein [K02418]
- NNRS527_01432: Flagellar biosynthetic protein FliP [K02419]
- NNRS527_01431: Flagellar biosynthetic protein FliQ [K02420]
- NNRS527_01430: Flagellar biosynthetic protein FliR [K02421]
- NNRS527_01476: Flagellar biosynthesis protein FlhA [K02400]
- NNRS527_01477: Flagellar biosynthetic protein FlhB [K02401]
- NNRS527_01467: hypothetical protein [K02386]
- NNRS527_01466: Flagellar basal body rod protein FlgB [K02387]
- NNRS527_01465: Flagellar basal-body rod protein FlgC [K02388]
- NNRS527_01464: Basal-body rod modification protein FlgD [K02389]
- NNRS527_01463: Flagellar hook protein FlgE [K02390]
- NNRS527_01461: Flagellar basal-body rod protein FlgF [K02391]
- NNRS527_01460: Flagellar basal-body rod protein FlgG [K02392]
- NNRS527_01459: Flagellar L-ring protein [K02393]
- NNRS527_01458: Flagellar P-ring protein [K02394]
- NNRS527_01457: Peptidoglycan hydrolase FlgJ [K02395]
- NNRS527_01456: hypothetical protein [K02396]
- NNRS527_01455: Flagellar hook-associated protein 3 [K02397]
- NNRS527_01450: A-type flagellin [K02406]
- NNRS527_01448: hypothetical protein [K02407]
- NNRS527_01447: Flagellar secretion chaperone FliS [K02422]
- NNRS527_01446: hypothetical protein [K02423]
- NNRS527_01472: Chemotaxis protein PomA [K02556]
- NNRS527_01479: Motility protein A [K02556]
- NNRS527_01470: Motility protein B [K02557]
- NNRS527_01478: Motility protein B [K02557]
- NNRS527_01468: hypothetical protein [K02398]
- NNRS527_01469: hypothetical protein [K02399]
- NNRS527_02204: RNA polymerase sigma factor RpoD [K03086]
- NNRS527_01481: Flagellar transcriptional regulator FlhD [K02403]
- NNRS527_01480: Flagellar transcriptional regulator FlhC [K02402]
- NNRS527_00059: RNA polymerase sigma-54 factor [K03092]
- NNRS527_01473: RNA polymerase sigma factor FliA [K02405]

Name of this pathway: Flagellar assembly - Nitrosospira sp. NRS527
KEGG pathway niz02040
Class: Cellular Processes > Cell motility
